Organism: Zea mays CML52
Source: MaizeGDB_E2P2_CML52 E2P2 pathway table (computationally predicted pathway/genome database)

Steps:
1. L-aspartate + ATP => L-aspartyl-4-phosphate + ADP (EC 2.7.2.4)
   enzyme: aspartate kinase, encoded by Zm00019ab062630, Zm00019ab091820, Zm00019ab094440, Zm00019ab135260, Zm00019ab167410, Zm00019ab167420, Zm00019ab246730, Zm00019ab287140, Zm00019ab297010, Zm00019ab406860, Zm00019ab425580
2. L-aspartyl-4-phosphate + NADPH + H+ <=> L-aspartate 4-semialdehyde + phosphate + NADP+ (EC 1.2.1.11)
   enzyme: aspartate-semialdehyde dehydrogenase, encoded by Zm00019ab204440, Zm00019ab429200
3. pyruvate + L-aspartate 4-semialdehyde => (2S,4S)-4-hydroxy-2,3,4,5-tetrahydrodipicolinate + H2O + H+ (EC 4.3.3.7)
   enzyme: 4-hydroxy-tetrahydrodipicolinate synthase, encoded by Zm00019ab071110, Zm00019ab219020, Zm00019ab375870
4. (2S,4S)-4-hydroxy-2,3,4,5-tetrahydrodipicolinate + NAD(P)H + H+ => (S)-2,3,4,5-tetrahydrodipicolinate + NAD(P)+ + H2O (EC 1.17.1.8)
   enzyme: 4-hydroxy-tetrahydrodipicolinate reductase, encoded by Zm00019ab001560, Zm00019ab166110, Zm00019ab385120
5. (S)-2,3,4,5-tetrahydrodipicolinate + L-glutamate + H2O + H+ <=> L,L-diaminopimelate + 2-oxoglutarate (EC 2.6.1.83)
   enzyme: LL-diaminopimelate aminotransferase, encoded by Zm00019ab008770, Zm00019ab014450, Zm00019ab382970
6. L,L-diaminopimelate => meso-diaminopimelate (EC 5.1.1.7)
   enzyme: diaminopimelate epimerase, encoded by Zm00019ab028730, Zm00019ab130400
7. meso-diaminopimelate + H+ => L-lysine + CO2 (EC 4.1.1.20)
   enzyme: diaminopimelate decarboxylase, encoded by Zm00019ab154390, Zm00019ab340750, Zm00019ab393300

Genes (27): Zm00019ab062630, Zm00019ab091820, Zm00019ab094440, Zm00019ab135260, Zm00019ab167410, Zm00019ab167420, Zm00019ab246730, Zm00019ab287140, Zm00019ab297010, Zm00019ab406860, Zm00019ab425580, Zm00019ab204440, Zm00019ab429200, Zm00019ab071110, Zm00019ab219020, Zm00019ab375870, Zm00019ab001560, Zm00019ab166110, Zm00019ab385120, Zm00019ab008770, Zm00019ab014450, Zm00019ab382970, Zm00019ab028730, Zm00019ab130400, Zm00019ab154390, Zm00019ab340750, Zm00019ab393300

Pathway name: L-lysine biosynthesis VI

Identifier: PWY-5097
Pathway class: L-lysine Biosynthesis
Evidence in the reference record: computational

Summary (from the reference record of this pathway):
Lysine biosynthesis in plants was thought to be identical to the prokaryotic DAP (diaminopimelate) pathway that uses N-succinylated intermediates [PMID 15652176] (See L-lysine biosynthesis I in MetaCyc). However the Arabidopsis genome does not contain a tetrahydrodipicolinate succinylase homolog catalyzing reaction EC 2.3.1.117. Further more, the Arabidopsis homologs of N-succinyldiaminopimelate-aminotransferase and N-succinyl-L-diaminopimelate desuccinylase, catalyzing the consequent steps 2.6.1.17 and 3.5.1.18, respectively, are not likely to function in lysine biosynthesis[PMID 15652176]. It suggested that plants may synthesize lysine via an enzyme that by pass the three reactions by directly converting tetrahydrodipicolinate to L,L-diaminopimelate. An recent article by Hudson and colleagues [PMID 16361515] indeed demonstrated that Arabidopsis has an functional L,L-diaminopimelate aminotransferase that fulfills the catalytic activity. In addition, this enzymatic activity was detected in several other plant species including soybean, spinach, and moss (P. patens) [PMID 16361515]. The Arabidopsis enzyme catalyzes a reversible reaction. Although the forward reaction towards lysine biosynthesis is unfavorable, the enzyme was shown to be involved in lysine biosynthesis under physiological conditions by functional complementation of the E.coli lysine biosynthesis double mutant of dapD and dapE. The first committed enzyme of lysine biosynthesis, dihydrodipicolinate synthase, is feedback regulated by lysine[PMID 8000011]. Its catalyzed reaction is the rate-limiting step for lysine biosynthesis. L,L-diaminopimelate aminotransferase may impose another regulation point of lysine biosynthesis. Using maize cultured embryo cells, it was shown that the overall rate of lysine synthesis is in the same range of the forward reaction catalyzed by L,L-diaminopimelate aminotransferase [PMID 16361515]. Lysine biosynthesis occurs within chloroplasts. No evidence exists for extra plastidic location of the pathway [PMID 15652176]. General Background Several pathways have been recognized in bacteria, most algae, fungi and higher plants for the biosynthesis of lysine. They are divided into two groups - the diaminopimelate (DAP) pathways, and the L-2-aminoadipate (AAA) pathways. In the pathways that belong to the DAP group, lysine is produced from aspartate (along with methionine, threonine and isoleucine). All of these pathways share the upper segments, which include the four steps required for conversion of L-aspartate to (S)-2,3,4,5-tetrahydrodipicolinate. They also share the last step, which is the conversion of the intermediate meso-diaminopimelate (D,L-DAP, or meso-DAP) to lysine. However, these pathways differ in the routes leading from (S)-2,3,4,5-tetrahydrodipicolinate to meso-diaminopimelate. The four variations include: (I) the succinylase variant (see L-lysine biosynthesis I), which involves succinylated intermediates. In this route (S)-2,3,4,5-tetrahydrodipicolinate is coverted to meso-diaminopimelate in four enzymatic steps. (II) the acetylase variant (see L-lysine biosynthesis II), which involves acetylated intermediates. This route also involves four enzymatic steps for the conversion of (S)-2,3,4,5-tetrahydrodipicolinate to meso-diaminopimelate. (III) the dehydrogenase variant (see L-lysine biosynthesis III), in which (S)-2,3,4,5-tetrahydrodipicolinate is converted to meso-diaminopimelate in a single enzymatic step. (IV) the diaminopimelate-aminotransferase variant (see L-lysine biosynthesis VI), in which (S)-2,3,4,5-tetrahydrodipicolinate is converted to meso-diaminopimelate in two steps. (VI) the L,L-diaminopimelate aminotransferase variant (this pathway), in which (S)-2,3,4,5-tetrahydrodipicolinate is converted to L,L-diaminopimelate in a single step. In addition to lysine, the pathways in this group also produce meso-DAP, which is an important metabolite on its own (for example, as a constituent of bacterial cell wall peptidoglycan). The two other pathways belong to the L-2-aminoadipate group. They are found in organisms that have no requirement for meso-DAP, as it is not a component of their cell walls. These pathways also share the first segments, leading to the synthesis of the intermediate α-aminoadipate. However, in yeast and fungi, as well as Euglena, the pathway continues with the key enzyme α-aminoadipate reductase, leading to the intermediate saccharopine (see L-lysine biosynthesis IV), while in prokaryotes the pathway continues in a path similar to bacterial arginine biosynthesis (see L-lysine biosynthesis V). Most of the bacteria which have been investigated in detail appear to utilize only one of these pathways [PMID 1906065]. A few exceptions include Paenibacillus macerans, in which variants (II) and (III) seem to coexist, and Corynebacterium glutamicum, in which variant (I) and (III) coexist [PMID 1906065]. Lysine is one of the 10 essential amino acids that mammals are unable to synthesize, and must therefore acquire in their diets.
